# RNA processing > RNA modification > mRNA methylation

Organism: Calamus simplicifolius
Source: MapMan bin assignment (PLAZA 5.0)

RNA processing > RNA modification > mRNA methylation > adenosine N6-methylation (8):
CALSI_Maker00009710, CALSI_Maker00009024, CALSI_Maker00047257, CALSI_Maker00015332, CALSI_Maker00044498, CALSI_Maker00046634, CALSI_Maker00019722, CALSI_Maker00015068

RNA processing > RNA modification > mRNA methylation > N6-methyladenosine methylation reading (11):
CALSI_Maker00004147, CALSI_Maker00004212, CALSI_Maker00005794, CALSI_Maker00021750, CALSI_Maker00030085, CALSI_Maker00036087, CALSI_Maker00040555, CALSI_Maker00043778, CALSI_Maker00045046, CALSI_Maker00045272, CALSI_Maker00049585

RNA processing > RNA modification > mRNA methylation > N6-methyladenosine demethylation (4):
CALSI_Maker00026137, CALSI_Maker00030889, CALSI_Maker00038288, CALSI_Maker00041246

RNA processing > RNA modification > mRNA methylation > N6-methylated AMP degradation (1):
CALSI_Maker00043867

Identifier: 16.5.8
Parent bin: RNA processing > RNA modification
Child terms with annotated genes: RNA processing > RNA modification > mRNA methylation > adenosine N6-methylation (8); RNA processing > RNA modification > mRNA methylation > N6-methyladenosine methylation reading (11); RNA processing > RNA modification > mRNA methylation > N6-methyladenosine demethylation (4); RNA processing > RNA modification > mRNA methylation > N6-methylated AMP degradation (1)
